Organism: Physcomitrium patens
Source: MapMan bin assignment (MapMan store resource 542)

Genes assigned to this bin (2):
- pp3c3_21830v3.1
- pp3c4_4420v3.1

MapMan bin: Amino acid metabolism > pyruvate group amino acid biosynthesis > pyruvate-derived amino acids > leucine > 2-isopropylmalate synthase activity > 2-isopropylmalate synthase (IPMS)
Identifier: 4.3.2.5.1.1
Parent bin: Amino acid metabolism > pyruvate group amino acid biosynthesis > pyruvate-derived amino acids > leucine > 2-isopropylmalate synthase activity
